Organism: Arachis ipaensis
Source: PlantRegMap
Method: promoter scan with the factor's binding motif, no further support

Genes with the motif in their promoter (808):
Araip.KRL84, Araip.2XF32, Araip.H5FJR, Araip.S33C5, Araip.X3I39, Araip.M30MC, Araip.L9GIV, Araip.JFL5M, Araip.DSQ3Q, Araip.Q2ES3, Araip.PW1FZ, Araip.4N2ZD, Araip.TPY69, Araip.04ZCL, Araip.E607S, Araip.R83UM, Araip.B0QRC, Araip.E0NLC, Araip.XY43S, Araip.57XX2, Araip.21H8I, Araip.55GVG, Araip.Z0NRH, Araip.AWV0M, Araip.ZU1WY,
Araip.76AK6, Araip.BTT15, Araip.I0AXK, Araip.XA8FV, Araip.7N0KQ, Araip.RC69I, Araip.NA25W, Araip.Z4GH4, Araip.8SU60, Araip.4L730, Araip.QP9AC, Araip.D5359, Araip.654UQ, Araip.3B5FU, Araip.AL8RR, Araip.9DP5A, Araip.0CT43, Araip.B2CZH, Araip.K216L, Araip.HG1E3, Araip.XK459, Araip.25JLZ, Araip.62ZBV, Araip.Y6P1X, Araip.MKZ27,
Araip.558WK, Araip.CN7HI, Araip.XX9DR, Araip.4517V, Araip.XJM6P, Araip.5PS1F, Araip.SP6LR, Araip.P8NLK, Araip.9T9JL, Araip.G9NPV, Araip.FD5C5, Araip.Y26I6, Araip.SSE7T, Araip.A5J2J, Araip.LZ646, Araip.BG5WL, Araip.HC3YR, Araip.S3DLU, Araip.XCE6D, Araip.N3JZH, Araip.79KSY, Araip.JH7RV, Araip.G43RP, Araip.PQA2W, Araip.18UI4,
Araip.PN6DH, Araip.56UM3, Araip.E3KH9, Araip.P959S, Araip.P2NXD, Araip.Y71X3, Araip.T5DLA, Araip.N4ZGK, Araip.IHM6Q, Araip.33LUJ, Araip.6L91R, Araip.JHR3Y, Araip.74F08, Araip.6ZK9F, Araip.AZF8B, Araip.30N9D, Araip.JZ9DY, Araip.60YE7, Araip.Y6K7H, Araip.JEU2G, Araip.J6PP8, Araip.LMJ06, Araip.P85X8, Araip.TI2C9, Araip.52T6Q,
Araip.E2JUR, Araip.I4ZZA, Araip.MR2TJ, Araip.ZJV7Y, Araip.1V69P, Araip.5W5KV, Araip.EY34C, Araip.56C70, Araip.AF18Q, Araip.RV8G3, Araip.U6FMT, Araip.1X9VL, Araip.5GK91, Araip.8LT3N, Araip.CQM8B, Araip.8N10C, Araip.EPL8Z, Araip.NN141, Araip.BHU8R, Araip.2L964, Araip.DSD84, Araip.PR65P, Araip.Z68JT, Araip.CU03Q, Araip.WW2W4,
Araip.10T26, Araip.SJM7K, Araip.QZ6Y2, Araip.RM5G5, Araip.UB1TB, Araip.XKH4N, Araip.X9IXZ, Araip.AH2K4, Araip.KLH8I, Araip.HF6E7, Araip.0E204, Araip.Y8XCD, Araip.G95DU, Araip.4D0PQ, Araip.VJ47E, Araip.F1AUY, Araip.SK1WX, Araip.F7FFL, Araip.9F8HU, Araip.E7BUX, Araip.AP7FN, Araip.9M15N, Araip.LQQ2K, Araip.LMH28, Araip.515IP,
Araip.WI5DX, Araip.FN3VJ, Araip.M5GY6, Araip.JFW8D, Araip.A05Y7, Araip.IP1JD, Araip.8U45C, Araip.UX8V6, Araip.T557D, Araip.69G2C, Araip.5MF2V, Araip.QPR8U, Araip.Y4ZCC, Araip.H2A5J, Araip.E4LGR, Araip.QD7IJ, Araip.65S04, Araip.QB4A1, Araip.S01HJ, Araip.U5J78, Araip.R42JV, Araip.QYG3G, Araip.PF5VT, Araip.FER7C, Araip.M9138,
Araip.FP3EP, Araip.IR09T, Araip.BXG5M, Araip.DC4BQ, Araip.0MH49, Araip.PZP7W, Araip.15BPI, Araip.IWQ35, Araip.6S98A, Araip.FE3A4, Araip.C1WRG, Araip.IY08X, Araip.U3632, Araip.1JZ0D, Araip.P91HW, Araip.6S4IL, Araip.F92P4, Araip.BXJ56, Araip.ZD01C, Araip.678KV, Araip.6L5KM, Araip.D0KPG, Araip.43UTQ, Araip.20KQW, Araip.EJM5I,
Araip.R89HK, Araip.MB6H5, Araip.FNL5P, Araip.60AR0, Araip.00MDP, Araip.I5KPB, Araip.U15G0, Araip.Y82BU, Araip.UKL8X, Araip.I8PWW, Araip.HL1JU, Araip.W7R5G, Araip.VZM9B, Araip.F77JF, Araip.X3SFR, Araip.58NSN, Araip.RP1HV, Araip.G2XQ0, Araip.9SX61, Araip.1XT8K, Araip.X9010, Araip.50XQG, Araip.2Q989, Araip.I5IQS, Araip.A17F6,
Araip.N5JF5, Araip.G4YF1, Araip.2367T, Araip.C3HCH, Araip.RRG6P, Araip.GIQ9Q, Araip.S9MFB, Araip.Z142E, Araip.LVE4W, Araip.6HA0I, Araip.R2PBK, Araip.ZI7BL, Araip.00DYU, Araip.U70IH, Araip.24LUF, Araip.PG50R, Araip.UN5UI, Araip.K29SD, Araip.F3I8X, Araip.BXW9V, Araip.VQ8DT, Araip.MH3Z9, Araip.02ADD, Araip.32BU0, Araip.VC2H5,
Araip.J49VC, Araip.CKG9P, Araip.WW90A, Araip.G3RW4, Araip.UH8S4, Araip.Z8IC2, Araip.M12JI, Araip.0A24V, Araip.YU9KT, Araip.ZS4AK, Araip.J5CYY, Araip.3BB99, Araip.LK7AJ, Araip.QA018, Araip.V6A1V, Araip.N6BRL, Araip.4WJ3L, Araip.N4PL2, Araip.V8B1U, Araip.Y0W8L, Araip.MZY1H, Araip.WB0AG, Araip.L18PL, Araip.F9U60, Araip.YA7F6,
Araip.N10LP, Araip.FF6DE, Araip.Z9F92, Araip.KZ926, Araip.X47BC, Araip.C7WTW, Araip.RNV93, Araip.H9JE4, Araip.G88UP, Araip.LUZ4E, Araip.Q0NBV, Araip.RYZ75, Araip.H119Z, Araip.JGZ8D, Araip.I0NS8, Araip.HQ1UM, Araip.20HUP, Araip.WF303, Araip.SRC0D, Araip.YX9DS, Araip.R7SWT, Araip.KTA3I, Araip.8195A, Araip.3I7ZD, Araip.DXW1K,
Araip.FR0CD, Araip.T2KT8, Araip.6CT0Z, Araip.XVM4V, Araip.R2MVZ, Araip.27HVT, Araip.IUQ5I, Araip.GD8VH, Araip.ED028, Araip.D5YEI, Araip.RQ5W2, Araip.C4RT3, Araip.G1WPG, Araip.K44DW, Araip.68F0J, Araip.I0RKL, Araip.K9V18, Araip.YBY9J, Araip.PW5ES, Araip.426A8, Araip.L56JQ, Araip.UIC3N, Araip.B3YA3, Araip.39GFX, Araip.5C1IS,
Araip.J7AVL, Araip.D4SZE, Araip.DC04Q, Araip.YHM48, Araip.UQJ2B, Araip.6BX1R, Araip.8C32J, Araip.ST1NY, Araip.TQS6B, Araip.64DZV, Araip.AS134, Araip.I55GG, Araip.6L6ZR, Araip.M7RY3, Araip.R6TG4, Araip.S56UV, Araip.1NA1L, Araip.BC2TL, Araip.7EN7C, Araip.Z6K8P, Araip.YFN5K, Araip.71HA7, Araip.2II6E, Araip.VRR30, Araip.ZF9XB,
Araip.V7714, Araip.JXK8Q, Araip.0TC7T, Araip.FR39D, Araip.2JV09, Araip.1P1FF, Araip.Z1KS6, Araip.53BQK, Araip.14ZCD, Araip.T9RQP, Araip.ZBT61, Araip.EK6VJ, Araip.8Z8G7, Araip.GGL85, Araip.X6EVT, Araip.WF8NV, Araip.EY3DG, Araip.TQV21, Araip.1T2WM, Araip.NY8YW, Araip.5V6AL, Araip.NG0MG, Araip.Y9YF3, Araip.WD1FA, Araip.K37L1,
Araip.SWJ2V, Araip.U0CH7, Araip.H796R, Araip.R3ZHD, Araip.IN9HY, Araip.K6JM6, Araip.55QZ7, Araip.P73AY, Araip.M8E98, Araip.2G17H, Araip.63005, Araip.YR17W, Araip.6NE33, Araip.F9D92, Araip.Z8EWD, Araip.6AB1Y, Araip.P0E59, Araip.YFS36, Araip.EXG4L, Araip.16GYW, Araip.X86A1, Araip.1K8HQ, Araip.BGI98, Araip.HM06Z, Araip.UD7RQ,
Araip.FN2B1, Araip.T17TA, Araip.TD2RJ, Araip.VTE32, Araip.2WU0W, Araip.VZZ1B, Araip.AQ828, Araip.CH327, Araip.93K0Z, Araip.Z7YV7, Araip.8G9ZI, Araip.EY5S9, Araip.RVY7E, Araip.M0M0W, Araip.FPH7X, Araip.1QD6Q, Araip.T6PJ2, Araip.66JEV, Araip.2U0RL, Araip.SI8I8, Araip.98SU9, Araip.03MUG, Araip.Y8CYZ, Araip.S68MX, Araip.I1M8C,
Araip.WHL9Y, Araip.LFA0H, Araip.SEM79, Araip.K0CGW, Araip.W9EY0, Araip.YB7J9, Araip.M91DZ, Araip.Q5YJ3, Araip.QGU80, Araip.PJ7I4, Araip.X2YQI, Araip.P8N0C, Araip.13XMH, Araip.11KLU, Araip.97MNU, Araip.CS3DH, Araip.X48IC, Araip.XE0TG, Araip.5FG6Z, Araip.CW7EC, Araip.DW1N3, Araip.C5NK9, Araip.FWB5T, Araip.356RR, Araip.IM49A,
Araip.R3NGS, Araip.ZCE2V, Araip.A37SQ, Araip.6H901, Araip.X0GGN, Araip.Z2J38, Araip.D0W13, Araip.T4DB2, Araip.AB6K1, Araip.530VQ, Araip.K06VT, Araip.1J5FW, Araip.D6SL6, Araip.LET3L, Araip.14YQZ, Araip.S9T92, Araip.2F3TL, Araip.RC7F8, Araip.7UL7Q, Araip.V8FQ3, Araip.T81XB, Araip.CI0NE, Araip.WW9VF, Araip.RK7QB, Araip.L30PN,
Araip.Q0PDK, Araip.XM2RN, Araip.UEL7I, Araip.JS6GC, Araip.ETJ1F, Araip.A0NUW, Araip.5S9PK, Araip.DQK56, Araip.GJB4V, Araip.02N4R, Araip.GU3GU, Araip.G4JCG, Araip.55ZLZ, Araip.1J1S7, Araip.ZC61D, Araip.JTL3L, Araip.JP12S, Araip.GK787, Araip.QT4ZA, Araip.K8FDC, Araip.GAW16, Araip.H1C8T, Araip.M3BMZ, Araip.JIB5P, Araip.H3JD3,
Araip.M2TPW, Araip.WJP56, Araip.2B1MH, Araip.ZY568, Araip.LT671, Araip.1R2FP, Araip.87HRF, Araip.YR35J, Araip.06TYZ, Araip.P5MFH, Araip.9W150, Araip.R4F7W, Araip.0FP44, Araip.Q07GT, Araip.YIK7B, Araip.S9JRR, Araip.A5C61, Araip.19KHH, Araip.6Y4LC, Araip.MEM8W, Araip.WHW68, Araip.48KNK, Araip.1A4HT, Araip.B03KK, Araip.TK42Q,
Araip.ATP0U, Araip.7QN06, Araip.A1HUQ, Araip.MWB9H, Araip.JGT12, Araip.B227D, Araip.8J0WD, Araip.DDF53, Araip.5MY4R, Araip.XL4L8, Araip.I1474, Araip.N6NWC, Araip.DRD2U, Araip.HTM6B, Araip.QC2DE, Araip.GM6C7, Araip.4T94X, Araip.WU1V6, Araip.R5ZQI, Araip.BR21C, Araip.G2YF5, Araip.8QR0J, Araip.HIL9C, Araip.3FK8B, Araip.069EJ,
Araip.KVV1P, Araip.K4YB2, Araip.BZS09, Araip.G3PD3, Araip.4C0FP, Araip.6HD7C, Araip.KM653, Araip.84EKN, Araip.JH0GT, Araip.C5145, Araip.40IJ1, Araip.57L8E, Araip.0Y7II, Araip.2AZ3I, Araip.116MM, Araip.FSP6P, Araip.X3G2J, Araip.6Y0I9, Araip.RZX4D, Araip.YBD3X, Araip.91FSX, Araip.IJ599, Araip.MC6P3, Araip.XND06, Araip.3PY2Z,
Araip.CST0S, Araip.9QV6N, Araip.Y9209, Araip.40IAZ, Araip.53WJE, Araip.3JH87, Araip.L0F7Q, Araip.8C9BN, Araip.Y4U5Z, Araip.YG11K, Araip.L55CJ, Araip.34S35, Araip.8S6D5, Araip.VG1UA, Araip.G6B7T, Araip.UEB18, Araip.25L80, Araip.K2NTQ, Araip.4R50F, Araip.90HQF, Araip.52T5B, Araip.BT70H, Araip.HW3MP, Araip.P3ATM, Araip.5J0LW,
Araip.0LA9D, Araip.X716V, Araip.31662, Araip.9B93Q, Araip.3KL67, Araip.46LQV, Araip.F886M, Araip.62RED, Araip.X0VCZ, Araip.J2U0J, Araip.176AR, Araip.ZY79X, Araip.E8TE0, Araip.E8CD4, Araip.E76L9, Araip.KTB45, Araip.T2RUM, Araip.B0ISR, Araip.556CL, Araip.4JD4I, Araip.SYL17, Araip.KL33S, Araip.119W8, Araip.LUM54, Araip.AMD1M,
Araip.IC2LI, Araip.9H390, Araip.LSW71, Araip.HK5L7, Araip.ZLY4Q, Araip.N0KBQ, Araip.1QC5L, Araip.NYM74, Araip.WU3BD, Araip.245BC, Araip.2X33S, Araip.QTG12, Araip.96VPP, Araip.X17SE, Araip.V4XPI, Araip.F24QZ, Araip.D7U08, Araip.I1C79, Araip.B2FWR, Araip.88BPH, Araip.21V90, Araip.3MU4C, Araip.4208R, Araip.1R93I, Araip.44R05,
Araip.B5XPZ, Araip.35416, Araip.67EXS, Araip.76TLF, Araip.G4NQA, Araip.64I4P, Araip.Y9B1F, Araip.7K0MP, Araip.RJL38, Araip.KJ5N4, Araip.FR6JP, Araip.VN40S, Araip.5EG7I, Araip.PY2PA, Araip.Q8342, Araip.T043C, Araip.520F8, Araip.WYU3G, Araip.VP5X8, Araip.EKD5N, Araip.A5AHR, Araip.X963A, Araip.FT3GV, Araip.A02VN, Araip.YMZ4L,
Araip.YI248, Araip.Y68AR, Araip.Y205N, Araip.B2NDI, Araip.53YXG, Araip.7C183, Araip.SGD3T, Araip.V8608, Araip.866IZ, Araip.9J0KP, Araip.08W0L, Araip.3V0Z1, Araip.QB51J, Araip.CSH9M, Araip.X84BS, Araip.X5SL4, Araip.LW6YL, Araip.J4FSI, Araip.7I2ZN, Araip.08AXN, Araip.S4FZM, Araip.47CG9, Araip.321LX, Araip.27NLH, Araip.3B71G,
Araip.IH4BQ, Araip.F4TTY, Araip.05WUQ, Araip.Y8LGX, Araip.Q3VUZ, Araip.5Q6A4, Araip.IWQ7P, Araip.C57WH, Araip.EJ687, Araip.H743T, Araip.MD5H6, Araip.KT3YI, Araip.4D3XR, Araip.WMV74, Araip.7V58N, Araip.JA2RF, Araip.UBL5P, Araip.YD78C, Araip.DJ0ES, Araip.QKJ0T, Araip.VKQ77, Araip.VE8UD, Araip.JB4W9, Araip.CFK5T, Araip.D69JN,
Araip.GPM5V, Araip.ZXQ9E, Araip.ZKD8M, Araip.QC3D1, Araip.G9VYI, Araip.A91F0, Araip.WF833, Araip.LM83D, Araip.8P06L, Araip.08T7S, Araip.3M218, Araip.RRC53, Araip.C4GAT, Araip.69VRX, Araip.J82IL, Araip.NEX1V, Araip.WT6N0, Araip.GNX4Z, Araip.E95CY, Araip.97TWR, Araip.7BF42, Araip.GT9V5, Araip.CI73X, Araip.D71PR, Araip.S6MMV,
Araip.PVV4Q, Araip.JCW5H, Araip.80FVV, Araip.ZR190, Araip.X25AT, Araip.W08WJ, Araip.K9PWP, Araip.LS809, Araip.98IJ0, Araip.V4E0F, Araip.FG5GV, Araip.99PA2, Araip.PXX6F, Araip.ILL0K, Araip.G0Q9N, Araip.3L57J, Araip.S93TB, Araip.KX6TX, Araip.PM65M, Araip.RSA74, Araip.M2GWH, Araip.TL0AY, Araip.PF19Z, Araip.K8B6Z, Araip.JLZ8T,
Araip.BL29K, Araip.N8RKW, Araip.AG5MM, Araip.P4XDD, Araip.66C7B, Araip.JZV3C, Araip.HTU0A, Araip.4E5JC, Araip.ZE0NT, Araip.EV3K6, Araip.M119C, Araip.56CGY, Araip.8H9W1, Araip.U6BJT, Araip.L3NWH, Araip.X1KSJ, Araip.YF2QF, Araip.28XCG, Araip.2P2JG, Araip.TGZ8I, Araip.UG1GX, Araip.YHU92, Araip.H3ANA, Araip.W1S90, Araip.HE7HA,
Araip.XRY2X, Araip.32JR1, Araip.UM741, Araip.W9BBB, Araip.9G4LV, Araip.J43SE, Araip.MX9CS, Araip.K695M

Regulon: Araip.9W01L targets
